Purine metabolism - Candidatus Kinetoplastidibacterium kentomonadis
KEGG pathway kso00230
Organism: Candidatus Kinetoplastidibacterium kentomonadis (Prokaryotes > Bacteria > Betaproteobacteria > Kinetoplastidibacterium)
The steps and any description are KEGG's general ones. This genome's genes are matched to them by orthology.
Class: Metabolism > Nucleotide metabolism

De novo purine biosynthesis, PRPP + glutamine => IMP (module M00048, complete in this genome):
Step 1: 5-Phospho-alpha-D-ribose 1-diphosphate + L-Glutamine => 5-Phosphoribosylamine. 5-Phosphoribosylamine + Diphosphate + L-Glutamate <=> L-Glutamine + 5-Phospho-alpha-D-ribose 1-diphosphate + H2O (R01072, EC 2.4.2.14). Catalysed by amidophosphoribosyltransferase: purF (CKSOR_00299).
Step 2: 5-Phosphoribosylamine => 5'-Phosphoribosylglycinamide. ATP + 5-Phosphoribosylamine + Glycine <=> ADP + Orthophosphate + 5'-Phosphoribosylglycinamide (R04144, EC 6.3.4.13). Catalysed by phosphoribosylamine---glycine ligase: purD (CKSOR_00200).
Step 3: 5'-Phosphoribosylglycinamide => 5'-Phosphoribosyl-N-formylglycinamide. 10-Formyltetrahydrofolate + 5'-Phosphoribosylglycinamide <=> Tetrahydrofolate + 5'-Phosphoribosyl-N-formylglycinamide (R04325, EC 2.1.2.2). Catalysed by phosphoribosylglycinamide formyltransferase 1: purN (CKSOR_00223).
Step 4: 5'-Phosphoribosyl-N-formylglycinamide => 2-(Formamido)-N1-(5'-phosphoribosyl)acetamidine. ATP + 5'-Phosphoribosyl-N-formylglycinamide + L-Glutamine + H2O <=> ADP + Orthophosphate + 2-(Formamido)-N1-(5'-phosphoribosyl)acetamidine + L-Glutamate (R04463, EC 6.3.5.3). Catalysed by phosphoribosylformylglycinamidine synthase: purL (CKSOR_00293).
Step 5: 2-(Formamido)-N1-(5'-phosphoribosyl)acetamidine => Aminoimidazole ribotide. ATP + 2-(Formamido)-N1-(5'-phosphoribosyl)acetamidine <=> ADP + Orthophosphate + Aminoimidazole ribotide (R04208, EC 6.3.3.1). Catalysed by phosphoribosylformylglycinamidine cyclo-ligase: purM (CKSOR_00539).
Step 6: Aminoimidazole ribotide => 5-Carboxyamino-1-(5-phospho-D-ribosyl)imidazole. ATP + Aminoimidazole ribotide + HCO3- <=> ADP + Orthophosphate + 5-Carboxyamino-1-(5-phospho-D-ribosyl)imidazole (R07404, EC 6.3.4.18). Catalysed by 5-(carboxyamino)imidazole ribonucleotide synthase: purK (CKSOR_00134).
Step 7: 5-Carboxyamino-1-(5-phospho-D-ribosyl)imidazole <=> 1-(5-Phospho-D-ribosyl)-5-amino-4-imidazolecarboxylate (R07405, EC 5.4.99.18). Catalysed by 5-(carboxyamino)imidazole ribonucleotide mutase: purE (CKSOR_00133).
Step 8: 1-(5-Phospho-D-ribosyl)-5-amino-4-imidazolecarboxylate <=> 1-(5'-Phosphoribosyl)-5-amino-4-(N-succinocarboxamide)-imidazole. ATP + 1-(5-Phospho-D-ribosyl)-5-amino-4-imidazolecarboxylate + L-Aspartate <=> ADP + Orthophosphate + 1-(5'-Phosphoribosyl)-5-amino-4-(N-succinocarboxamide)-imidazole (R04591, EC 6.3.2.6). Catalysed by phosphoribosylaminoimidazole-succinocarboxamide synthase: purC (CKSOR_00132).
Step 9: 1-(5'-Phosphoribosyl)-5-amino-4-(N-succinocarboxamide)-imidazole <=> 1-(5'-Phosphoribosyl)-5-amino-4-imidazolecarboxamide. 1-(5'-Phosphoribosyl)-5-amino-4-(N-succinocarboxamide)-imidazole <=> Fumarate + 1-(5'-Phosphoribosyl)-5-amino-4-imidazolecarboxamide (R04559, EC 4.3.2.2). Catalysed by adenylosuccinate lyase: purB (CKSOR_00344).
Step 10: 1-(5'-Phosphoribosyl)-5-amino-4-imidazolecarboxamide => 1-(5'-Phosphoribosyl)-5-formamido-4-imidazolecarboxamide. 10-Formyltetrahydrofolate + 1-(5'-Phosphoribosyl)-5-amino-4-imidazolecarboxamide <=> Tetrahydrofolate + 1-(5'-Phosphoribosyl)-5-formamido-4-imidazolecarboxamide (R04560, EC 2.1.2.3). Catalysed by phosphoribosylaminoimidazolecarboxamide formyltransferase / IMP cyclohydrolase: purH (CKSOR_00522).
Step 11: 1-(5'-Phosphoribosyl)-5-formamido-4-imidazolecarboxamide <=> IMP. IMP + H2O <=> 1-(5'-Phosphoribosyl)-5-formamido-4-imidazolecarboxamide (R01127, EC 3.5.4.10). Catalysed by phosphoribosylaminoimidazolecarboxamide formyltransferase / IMP cyclohydrolase: purH.

Guanine ribonucleotide biosynthesis, IMP => GDP,GTP (module M00050, complete in this genome):
Step 1: IMP => Xanthosine 5'-phosphate. IMP + NAD+ + H2O <=> Xanthosine 5'-phosphate + NADH + H+ (R01130, EC 1.1.1.205). Catalysed by IMP dehydrogenase: guaB (CKSOR_00328).
Step 2: Xanthosine 5'-phosphate => GMP. ATP + Xanthosine 5'-phosphate + Ammonia <=> AMP + Diphosphate + GMP (R01230, EC 6.3.5.2). Catalysed by GMP synthase (glutamine-hydrolysing): guaA_1 (CKSOR_00326), guaA_2 (CKSOR_00327). Alternatively: ATP + Xanthosine 5'-phosphate + L-Glutamine + H2O <=> AMP + Diphosphate + GMP + L-Glutamate (R01231, EC 6.3.5.2). Catalysed by GMP synthase (glutamine-hydrolysing): guaA_1, guaA_2.
Step 3: GMP <=> GDP. ATP + GMP <=> ADP + GDP (R00332, EC 2.7.4.8). Catalysed by guanylate kinase: gmk (CKSOR_00266).
Step 4: GDP <=> GTP. ATP + GDP <=> ADP + GTP (R00330, EC 2.7.4.6). Catalysed by nucleoside-diphosphate kinase: ndk (CKSOR_00379).

Adenine ribonucleotide biosynthesis, IMP => ADP,ATP (module M00049, complete in this genome):
Step 1: IMP => N6-(1,2-Dicarboxyethyl)-AMP. GTP + IMP + L-Aspartate <=> GDP + Orthophosphate + N6-(1,2-Dicarboxyethyl)-AMP (R01135, EC 6.3.4.4). Catalysed by adenylosuccinate synthase: purA (CKSOR_00366).
Step 2: N6-(1,2-Dicarboxyethyl)-AMP => AMP. N6-(1,2-Dicarboxyethyl)-AMP <=> Fumarate + AMP (R01083, EC 4.3.2.2). Catalysed by adenylosuccinate lyase: purB.
Step 3: AMP <=> ADP. ATP + AMP <=> 2 ADP (R00127, EC 2.7.4.3). Catalysed by adenylate kinase: adk (CKSOR_00272).
Step 4: ADP <=> ATP. ATP + NDP <=> ADP + Nucleoside triphosphate (R00331, EC 2.7.4.6). Catalysed by nucleoside-diphosphate kinase: ndk.

Deoxyribonucleotide biosynthesis, ADP/GDP/CDP/UDP => dATP/dGTP/dCTP/dUTP (module M00053, complete in this genome):
Step 1: ADP => dADP. dADP + Thioredoxin disulfide + H2O <=> Thioredoxin + ADP (R02017, EC 1.17.4.1). Catalysed by ribonucleoside-diphosphate reductase alpha chain: nrdA (CKSOR_00594); ribonucleoside-diphosphate reductase beta chain: nrdB (CKSOR_00595).
Step 2: dADP <=> dATP. ATP + dADP <=> ADP + dATP (R01137, EC 2.7.4.6). Catalysed by nucleoside-diphosphate kinase: ndk.
Step 3: New starting compound: GDP => dGDP. dGDP + Thioredoxin disulfide + H2O <=> GDP + Thioredoxin (R02019, EC 1.17.4.1). Catalysed by ribonucleoside-diphosphate reductase alpha chain: nrdA; ribonucleoside-diphosphate reductase beta chain: nrdB.
Step 4: dGDP <=> dGTP. ATP + dGDP <=> ADP + dGTP (R01857, EC 2.7.4.6). Catalysed by nucleoside-diphosphate kinase: ndk.
Step 5: New starting compound: CDP => dCDP. dCDP + Thioredoxin disulfide + H2O <=> Thioredoxin + CDP (R02024, EC 1.17.4.1). Catalysed by ribonucleoside-diphosphate reductase alpha chain: nrdA; ribonucleoside-diphosphate reductase beta chain: nrdB.
Step 6: dCDP => dCTP. ATP + dCDP <=> ADP + dCTP (R02326, EC 2.7.4.6). Catalysed by nucleoside-diphosphate kinase: ndk.
Step 7: New starting compound: UDP => dUDP. dUDP + Thioredoxin disulfide + H2O <=> Thioredoxin + UDP (R02018, EC 1.17.4.1). Catalysed by ribonucleoside-diphosphate reductase alpha chain: nrdA; ribonucleoside-diphosphate reductase beta chain: nrdB.
Step 8: dUDP => dUTP. ATP + dUDP <=> ADP + dUTP (R02331, EC 2.7.4.6). Catalysed by nucleoside-diphosphate kinase: ndk.

Further reactions:
IMP => Inosine. IMP + H2O <=> Inosine + Orthophosphate (R01126, EC 3.1.3.5). Catalysed by 5'/3'-nucleotidase: surE (CKSOR_00253).
AMP => Adenosine. AMP + H2O <=> Adenosine + Orthophosphate (R00183, EC 3.1.3.5). Catalysed by 5'/3'-nucleotidase: surE.
GMP => Guanosine. GMP + H2O <=> Guanosine + Orthophosphate (R01227, EC 3.1.3.5). Catalysed by 5'/3'-nucleotidase: surE.
D-Ribose 5-phosphate => 5-Phospho-alpha-D-ribose 1-diphosphate. ATP + D-Ribose 5-phosphate <=> AMP + 5-Phospho-alpha-D-ribose 1-diphosphate (R01049, EC 2.7.6.1). Catalysed by ribose-phosphate pyrophosphokinase: prs (CKSOR_00099).
AMP => Adenine. AMP + H2O <=> Adenine + D-Ribose 5-phosphate (R00182, EC 3.2.2.4). Catalysed by AMP nucleosidase: amn (CKSOR_00267).
dAMP <=> dADP. ATP + dAMP <=> ADP + dADP (R01547, EC 2.7.4.3). Catalysed by adenylate kinase: adk.
dAMP <=> Deoxyadenosine. dAMP + H2O <=> Deoxyadenosine + Orthophosphate (R02088, EC 3.1.3.5). Catalysed by 5'/3'-nucleotidase: surE.
Xanthosine 5'-phosphate => Xanthosine. Xanthosine 5'-phosphate + H2O <=> Xanthosine + Orthophosphate (R02719, EC 3.1.3.5). Catalysed by 5'/3'-nucleotidase: surE.
P1,P4-Bis(5'-adenosyl)tetraphosphate => ADP. P1,P4-Bis(5'-adenosyl)tetraphosphate + H2O <=> 2 ADP (R00125, EC 3.6.1.41). Catalysed by bis(5'-nucleosyl)-tetraphosphatase (symmetrical): apaH (CKSOR_00600).
dGTP => dGMP. dGTP + H2O <=> dGMP + Diphosphate (R01855, EC 3.6.1.-). Catalysed by XTP/dITP diphosphohydrolase: CKSOR_00336.
dGMP <=> Deoxyguanosine. dGMP + H2O <=> Deoxyguanosine + Orthophosphate (R01968, EC 3.1.3.5). Catalysed by 5'/3'-nucleotidase: surE.
dGMP <=> dGDP. ATP + dGMP <=> ADP + dGDP (R02090, EC 2.7.4.8). Catalysed by guanylate kinase: gmk.
N6-Succino-2-amino-2'-deoxyadenylate => dZMP. N6-Succino-2-amino-2'-deoxyadenylate <=> dZMP + Fumarate (R12851, EC 4.3.2.2). Catalysed by adenylosuccinate lyase: purB.
dZMP => dZDP. dZMP + ATP <=> dZDP + ADP (R12852, EC 2.7.4.8). Catalysed by guanylate kinase: gmk.
dZDP => dZTP. dZDP + ATP <=> dZTP + ADP (R12853, EC 2.7.4.6). Catalysed by nucleoside-diphosphate kinase: ndk.
IDP <=> ITP. ATP + IDP <=> ADP + ITP (R00722, EC 2.7.4.6). Catalysed by nucleoside-diphosphate kinase: ndk.
ITP => IMP. ITP + H2O <=> IMP + Diphosphate (R00720, EC 3.6.1.66). Catalysed by XTP/dITP diphosphohydrolase: CKSOR_00336.
alpha-D-Ribose 1-phosphate <=> D-Ribose 5-phosphate (R01057, EC 5.4.2.2). Catalysed by phosphomannomutase / phosphoglucomutase: algC (CKSOR_00093).
XTP => Xanthosine 5'-phosphate. XTP + H2O <=> Xanthosine 5'-phosphate + Diphosphate (R02720, EC 3.6.1.66). Catalysed by XTP/dITP diphosphohydrolase: CKSOR_00336.
dIDP <=> dITP. ATP + dIDP <=> ADP + dITP (R03530, EC 2.7.4.6). Catalysed by nucleoside-diphosphate kinase: ndk.
dITP => 2'-Deoxyinosine 5'-phosphate. dITP + H2O <=> 2'-Deoxyinosine 5'-phosphate + Diphosphate (R03531, EC 3.6.1.66). Catalysed by XTP/dITP diphosphohydrolase: CKSOR_00336.
3'-AMP => Adenosine. 3'-AMP + H2O <=> Adenosine + Orthophosphate (R01562, EC 3.1.3.6). Catalysed by 5'/3'-nucleotidase: surE.
Guanosine 3'-phosphate => Guanosine. Guanosine 3'-phosphate + H2O <=> Guanosine + Orthophosphate (R02148, EC 3.1.3.6). Catalysed by 5'/3'-nucleotidase: surE.

Modules complete in this genome:
De novo purine biosynthesis, PRPP + glutamine => IMP (M00048)
Adenine ribonucleotide biosynthesis, IMP => ADP,ATP (M00049)
Guanine ribonucleotide biosynthesis, IMP => GDP,GTP (M00050)
Deoxyribonucleotide biosynthesis, ADP/GDP/CDP/UDP => dATP/dGTP/dCTP/dUTP (M00053)
PRPP biosynthesis, ribose-5P => PRPP (M00005)
